A KEGG organism pathway
Organism: Venatoribacter cucullus (Prokaryotes > Bacteria > other Gammaproteobacteria > Venatoribacter)
Derived from the reference map by orthology, which does not show that the pathway is active here.

[Reactions]
- di-trans,poly-cis-Undecaprenyl diphosphate => di-trans,poly-cis-Undecaprenyl phosphate. di-trans,poly-cis-Undecaprenyl diphosphate + H2O <=> di-trans,poly-cis-Undecaprenyl phosphate + Orthophosphate (R05627, EC 3.6.1.27). Catalysed by undecaprenyl-diphosphatase: GJQ55_10015; undecaprenyl-diphosphatase: GJQ55_02160.
- UDP-N-acetyl-alpha-D-glucosamine => UDP-2-acetamido-4-dehydro-2,6-dideoxyglucose. UDP-N-acetyl-alpha-D-glucosamine <=> UDP-2-acetamido-4-dehydro-2,6-dideoxyglucose + H2O (R10266, EC 4.2.1.135). Catalysed by UDP-N-acetylglucosamine 4,6-dehydratase: GJQ55_04760.

The pathway described above: Teichoic acid biosynthesis - Venatoribacter cucullus
KEGG pathway vcw00552
Class: Metabolism > Glycan biosynthesis and metabolism
